Organism: Gallus gallus

Receptors in cell-cell communication lists:
1. ACVR2A (Activin receptor type-2A): listed by ConnectomeDB2025; inferred from the human pair; PMID 28126904
2. ATVR1: listed by ConnectomeDB2025; inferred from the human pair; PMID 21102460
3. BMPR1A: listed by ConnectomeDB2025; inferred from the human pair; PMID 11241215, 28126904, 8006002
4. BMPR1B (Bone morphogenetic protein receptor type-1B): listed by ConnectomeDB2025; inferred from the human pair; PMID 11282024, 7811286, 8006002
5. BMPR2: listed by ConnectomeDB2025; inferred from the human pair; PMID 28126904, 7644468, 7673243
6. CDCP1: listed by ConnectomeDB2025; inferred from the human pair; PMID 31302030
7. MUSK (Muscle, skeletal receptor tyrosine protein kinase): listed by ConnectomeDB2025; inferred from the human pair; PMID 27601729
8. RGMA (Repulsive guidance molecule A): listed by ConnectomeDB2025; inferred from the human pair; PMID 18326817, 23029472
9. RGMB: listed by ConnectomeDB2025; inferred from the human pair; PMID 15671031, 23029472

Ligand: BMP4
Protein name: Bone morphogenetic protein 4